A KEGG organism pathway
Organism: Neoehrlichia mikurensis (Prokaryotes > Bacteria > Alphaproteobacteria > Neoehrlichia)
The steps and any description are KEGG's general ones. This genome's genes are matched to them by orthology.

Reactions
* Succinate + Quinone => Fumarate + Hydroquinone. Quinone + Succinate <=> Hydroquinone + Fumarate (R02164, EC 1.3.5.1). Catalysed by succinate dehydrogenase flavoprotein subunit: sdhA (LUA81_00910); succinate dehydrogenase iron-sulfur subunit: LUA81_00905.
* Ubiquinone + NADH + H+ => Ubiquinol + NAD+. Ubiquinone + NADH + H+ + 4 H+ <=> Ubiquinol + NAD+ + 4 H+ (R11945, EC 7.1.1.2). Catalysed by NADH-quinone oxidoreductase subunit A: ndhC (LUA81_03625); NADH-quinone oxidoreductase subunit B: LUA81_03620; NADH-quinone oxidoreductase subunit C: LUA81_03615; NADH-quinone oxidoreductase subunit D: LUA81_04610; NADH-quinone oxidoreductase subunit E: nuoE (LUA81_04605); NADH-quinone oxidoreductase subunit F: nuoF (LUA81_04050); NADH-quinone oxidoreductase subunit G: nuoG (LUA81_04625); NADH-quinone oxidoreductase subunit H: nuoH (LUA81_04620); NADH-quinone oxidoreductase subunit I: nuoI (LUA81_04140); NADH-quinone oxidoreductase subunit J: LUA81_04055; NADH-quinone oxidoreductase subunit K: nuoK (LUA81_04060); NADH-quinone oxidoreductase subunit L: nuoL (LUA81_04065); NADH-quinone oxidoreductase subunit M: LUA81_04070; NADH-quinone oxidoreductase subunit N: LUA81_04075.

Other genes on the map
* petA (LUA81_04855): ubiquinol-cytochrome c reductase iron-sulfur subunit [K00411; EC 7.1.1.8]
* LUA81_04850: cytochrome b/b6 [K00412]
* LUA81_04845: cytochrome c1 [K00413]
* cyoE (LUA81_01245): heme o synthase [K02257; EC 2.5.1.141]
* LUA81_01995: cytochrome c oxidase subunit 3 [K02276; EC 7.1.1.9]
* ctaD (LUA81_01240): cytochrome c oxidase subunit I [K02274; EC 7.1.1.9]
* coxB (LUA81_01235): cytochrome c oxidase subunit II [K02275; EC 7.1.1.9]
* LUA81_01425: cytochrome c oxidase assembly protein [K02258]
* LUA81_01035: COX15/CtaA family protein [K02259; EC 1.17.99.9]
* LUA81_00840: cytochrome c family protein [K08738]
* atpA (LUA81_02345): F0F1 ATP synthase subunit alpha [K02111; EC 7.1.2.2, 7.2.2.1]
* atpD (LUA81_04750): F0F1 ATP synthase subunit beta [K02112; EC 7.1.2.2, 7.2.2.1]
* LUA81_01550: F0F1 ATP synthase subunit A [K02108]
* LUA81_01555: F0F1 ATP synthase subunit C [K02110]
* ppa (LUA81_01290): inorganic diphosphatase [K01507; EC 3.6.1.1]

The pathway described above: Oxidative phosphorylation - Neoehrlichia mikurensis
KEGG pathway nmik00190
Class: Metabolism > Energy metabolism

Modules complete in this genome
* NADH:quinone oxidoreductase, prokaryotes (M00144)
* Cytochrome bc1 complex respiratory unit (M00151)
* Cytochrome c oxidase, prokaryotes (M00155)
